A KEGG organism pathway
Organism: Labeo rohita (rohu) (Eukaryotes > Animals > Fishes > Cypriniformes)
The steps and any description are KEGG's general ones. This genome's genes are matched to them by orthology.

[Genes]
  pole (127166092): DNA polymerase epsilon subunit 1 [K02324; EC 2.7.7.7]
  pole2 (127179959): DNA polymerase epsilon subunit 2 [K02325; EC 2.7.7.7]
  pole3 (127164789): DNA polymerase epsilon subunit 3 [K02326; EC 2.7.7.7]
  pold1 (127163511): DNA polymerase delta catalytic subunit [K02327; EC 2.7.7.7]
  pold2 (127169233): DNA polymerase delta subunit 2 [K02328]
  polb (127170242): DNA polymerase beta [K02330; EC 2.7.7.7, 4.2.99.-]
  polg (127156772): DNA polymerase gamma 1 [K02332; EC 2.7.7.7]
  polg2 (127167259): DNA polymerase gamma 2 [K02333]
  pold3 (127151948): DNA polymerase delta subunit 3 [K03504]
  pold4 (127167069): DNA polymerase delta subunit 4 [K03505]
  pole4 (127172809): DNA polymerase epsilon subunit 4 [K03506; EC 2.7.7.7]
  poll (127171838): DNA polymerase lambda [K03512; EC 2.7.7.7, 4.2.99.-]
  mutyh (127169533): A/G-specific adenine glycosylase [K03575; EC 3.2.2.31]
  unga (127164825): uracil-DNA glycosylase [K03648; EC 3.2.2.27]
  ungb (127165614): uracil-DNA glycosylase [K03648; EC 3.2.2.27]
  mpg (127163001): DNA-3-methyladenine glycosylase [K03652; EC 3.2.2.21]
  ogg1 (127169210): N-glycosylase/DNA lyase [K03660; EC 3.2.2.-, 4.2.99.18]
  fen1 (127155695): flap endonuclease 1 [K04799; EC 3.1.-.-]
  zgc:110269 (127182112): LOW QUALITY PROTEIN: probable flap endonuclease 1 homolog [K04799; EC 3.1.-.-]
  pcna (127171883): proliferating cell nuclear antigen [K04802]
  127173950: poly(ADP-ribose) glycohydrolase [K07759; EC 3.2.1.143]
  parga (127175464): poly(ADP-ribose) glycohydrolase [K07759; EC 3.2.1.143]
  pnkp (127176785): bifunctional polynucleotide phosphatase/kinase [K08073; EC 3.1.3.32, 2.7.1.78]
  neil3 (127176346): endonuclease VIII-like 3 [K10569; EC 3.2.2.-, 4.2.99.18]
  lig1 (127177098): DNA ligase 1 [K10747; EC 6.5.1.1, 6.5.1.6, 6.5.1.7]
  rfc1 (127170648): replication factor C subunit 1 isoform X1 [K10754]
  rfc2 (127152964): replication factor C subunit 2 [K10755]
  rfc4 (127172878): replication factor C subunit 4 [K10755]
  rfc5 (127166017): replication factor C subunit 5 [K10756]
  rfc3 (127172272): replication factor C subunit 3 [K10756]
  apex1 (127164610): AP endonuclease 1 [K10771; EC 3.1.11.2]
  si:ch211-141o9.10 (127173930): AP endonuclease 1 [K10771; EC 3.1.11.2]
  nthl1 (127164720): endonuclease III [K10773; EC 3.2.2.-, 4.2.99.18]
  lig3 (127165076): DNA ligase 3 [K10776; EC 6.5.1.1]
  parp3 (127166879): protein mono-ADP-ribosyltransferase 3/4 [K10798; EC 2.4.2.-]
  parp4 (127170637): protein mono-ADP-ribosyltransferase 3/4 [K10798; EC 2.4.2.-]
  smug1 (127161278): single-strand selective monofunctional uracil DNA glycosylase [K10800; EC 3.2.2.-]
  mbd4 (127170033): methyl-CpG-binding domain protein 4 [K10801; EC 3.2.2.-]
  hmgb1a (127172254): high mobility group protein B1a [K10802]
  hmgb1b (127177719): high mobility group protein B1b [K10802]
  xndc1n (127151909): DNA-repair protein XRCC1 [K10803]
  xrcc1 (127178943): DNA-repair protein XRCC1 [K10803]
  tdp1 (127179436): tyrosyl-DNA phosphodiesterase 1 [K10862; EC 3.1.4.-]
  aptx (127181094): aprataxin [K10863; EC 3.6.1.70, 3.6.1.71, 3.6.1.72]
  adprs (127179800): poly(ADP-ribose) glycohydrolase ARH3 [K11687; EC 3.2.1.143]
  tdg.1 (127156733): thymine-DNA glycosylase [K20813; EC 3.2.2.29]
  tdg.2 (127156735): thymine-DNA glycosylase [K20813; EC 3.2.2.29]
  parp1 (127183343): poly [ADP-ribose] polymerase 1 [K24070; EC 2.4.2.30]
  parp2 (127152960): poly [ADP-ribose] polymerase 2 [K28005; EC 2.4.2.30]

This pathway is Base excision repair - Labeo rohita (rohu).
KEGG pathway lroh03410
Class: Genetic Information Processing > Replication and repair
